TRIM22: predicted functional interactions
Reactome functional interaction network. Organism: Homo sapiens.

- TRIM22 has a predicted functional interaction (classifier score) with IRF9 (0.88).